PlantSEED subsystem: Trehalose  metabolism

Organism: Physcomitrium patens. PlantSEED functional roles with their genes and reactions; genes were assigned by protein similarity to curated Arabidopsis enzymes.

Hexokinase (EC 2.7.1.1)
  genes: Phpat.015G051200.1, Phpat.015G051300.1, Phpat.001G020100.1, Phpat.008G072000.1, Phpat.010G034000.1, Phpat.018G040700.1, Phpat.021G068300.1, Phpat.002G050300.1, Phpat.022G035800.1, Phpat.014G021300.1, Phpat.019G068600.1
  ATP + beta-D-Glucose <=> ADP + H+ + beta-D-Glucose 6-phosphate
  ATP + MANNOSE <=> ADP + H+ + D-mannose-6-phosphate
  ATP + alpha-D-Galactose <=> ADP + H+ + D-Galactose 1-phosphate
  ATP + alpha-D-Glucose <=> ADP + H+ + alpha-D-Glucose 6-phosphate
  ATP + beta-D-Fructose <=> ADP + H+ + beta-D-Fructose 6-phosphate
Alpha,alpha-trehalose-phosphate synthase [UDP-forming] (EC 2.4.1.15)
  genes: Phpat.011G063400.1, Phpat.025G026000.1, Phpat.016G079100.1, Phpat.007G062000.1, Phpat.006G058900.1, Phpat.005G066900.1
  UDP-glucose + alpha-D-Glucose 6-phosphate <=> UDP + H+ + Trehalose 6-phosphate
Trehalose-6-phosphate phosphatase (EC 3.1.3.12)
  genes: Phpat.011G063400.1, Phpat.025G026000.1, Phpat.016G079100.1, Phpat.007G062000.1, Phpat.010G088100.1, Phpat.012G071000.1, Phpat.004G039400.1, Phpat.003G098700.1, Phpat.010G051100.1, Phpat.004G076100.1, Phpat.003G090000.1
  H2O + Trehalose 6-phosphate <=> Phosphate + TRHL
Trehalase (EC 3.2.1.28)
  genes: Phpat.023G037100.1, Phpat.024G034100.1, Phpat.005G062500.1, Phpat.016G030800.1
  H2O + TRHL <=> 2 beta-D-Glucose

Class: Carbohydrates

MetaCyc pathways covered: trehalose degradation II (cytosolic); trehalose biosynthesis I